Organism: Sutterella megalosphaeroides. Proteins placed by automatic annotation (unreviewed entries).

Sub-pathway: 1,4-dihydroxy-2-naphthoate from chorismate
Step 6 of 7: 1,4-dihydroxy-2-naphthoyl-CoA synthase (EC 4.1.3.36). Genes: menB (SUTMEG_07220, A0A2Z6I8Q0)
  2-succinylbenzoyl-CoA + H(+) = 1,4-dihydroxy-2-naphthoyl-CoA + H2O [RHEA:26562]

Pathway: 1,4-dihydroxy-2-naphthoate biosynthesis (quinol/quinone metabolism) in Sutterella megalosphaeroides.
